# Proteasome - Methanobrevibacter sp. YE315
KEGG pathway meye03050
Organism: Methanobrevibacter sp. YE315 (Prokaryotes > Archaea > Methanobacteriota > Methanobrevibacter)
Projected from a reference pathway through KEGG orthologs, so not all of it need apply to this organism.
Class: Genetic Information Processing > Folding, sorting and degradation

The proteasome is a protein-destroying apparatus involved in many essential cellular functions, such as regulation of cell cycle, cell differentiation, signal transduction pathways, antigen processing for appropriate immune responses, stress signaling, inflammatory responses, and apoptosis. It is capable of degrading a variety of cellular proteins in a rapid and timely fashion and most substrate proteins are modified by ubiquitin before their degradation by the proteasome. The proteasome is a large protein complex consisting of a proteolytic core called the 20S particle and ancillary factors that regulate its activity in various ways. The most common form is the 26S proteasome containing one 20S core particle and two 19S regulatory particles that enable the proteasome to degrade ubiquitinated proteins by an ATP-dependent mechanism. Another form is the immunoproteasome containing two 11S regulatory particles, PA28 alpha and PA28 beta, which are induced by interferon gamma under the conditions of intensified immune response. Other regulatory particles include PA28 gamma and PA200. Although PA28 gamma also belongs to a family of activators of the 20S proteasome, it is localized within the nucleus and forms a homoheptamer. PA28 gamma has been implicated in the regulation of cell cycle progression and apoptosis. PA200 has been identified as a large nuclear protein that stimulates proteasomal hydrolysis of peptides.

## Genes
- TL18_03225: nucleotidase [K03420]
- TL18_06260: proteasome subunit alpha [K03432; EC 3.4.25.1]
- TL18_09430: proteasome subunit beta [K03433; EC 3.4.25.1]
